Butanoate metabolism in Thermobaculum terrenum ATCC BAA 798
Subsystem of EMBL GEMs Thermobaculum terrenum ATCC BAA 798, a genome-scale metabolic model of Thermobaculum terrenum ATCC BAA 798. It holds 3 reactions and 4 genes.
The model file names no subsystems; reactions are grouped by the subsystem or pathway that their identifiers have in BiGG, VMH, KEGG or MetaCyc, so a group may be only a fragment of its pathway.

- NAD+ + R R 2 3 Butanediol <=> H+ + NADH + R Acetoin in the cytosol. R R  butanediol dehydrogenase (EC 1.1.1.4), encoded by WP_012875239.1 or WP_012875990.1.
- NADP+ + R Acetoin => H+ + NADPH + Diacetyl in the cytosol. Acetoin dehydrogenase, encoded by WP_012876184.1.
- CO2 + H2O <=> H+ + Bicarbonate in the cytosol. HCO3 equilibration reaction (EC 4.2.1.1), encoded by WP_012875253.1 (can also be spontaneous).